Pyrroloquinoline quinone biosynthesis in Thioflexithrix psekupsensis

Class: Cofactor biosynthesis. Proteins placed by automatic annotation (unreviewed entries).

Member: pyrroloquinoline-quinone synthase (EC 1.3.3.11). Genes: pqqC (TPSD3_16720, A0A251X338)
  6-(2-amino-2-carboxyethyl)-7,8-dioxo-1,2,3,4,7,8-hexahydroquinoline-2,4-dicarboxylate + 3 O2 = pyrroloquinoline quinone + 2 H2O2 + 2 H2O + H(+) [RHEA:10692]
Member: PqqA peptide cyclase (EC 1.21.98.4). Genes: pqqE (TPSD3_16710, A0A251X3P1)
  [PQQ precursor protein] + S-adenosyl-L-methionine = E-Y cross-linked-[PQQ precursor protein] + 5'-deoxyadenosine + L-methionine + H(+) [RHEA:56836]
Other members. Genes: TPSD3_16715 (A0A251X433), pqqB (TPSD3_14205, A0A251X4E3)
